GMP biosynthesis in Zhihengliuella halotolerans

Class: Purine metabolism. Proteins placed by automatic annotation (unreviewed entries).

Sub-pathway: GMP from XMP (L-Gln route)
Step 1 of 1: GMP synthase (glutamine-hydrolyzing) (EC 6.3.5.2). Genes: guaA (EV380_0447, A0A4V2G9M1)
  XMP + L-glutamine + ATP + H2O = GMP + L-glutamate + AMP + diphosphate + 2 H(+) [RHEA:11680]
